Organism: Chenopodium quinoa
Source: MapMan bin assignment (MapMan store resource 546)

Genes assigned to this bin (2):
- aur62002894-ra
- aur62035251-ra

MapMan bin: Cell division > meiotic recombination > DNA strand exchange > HOP2-MND1 presynaptic filament stabilization complex > component HOP2
Identifier: 13.3.4.5.2
Parent bin: Cell division > meiotic recombination > DNA strand exchange > HOP2-MND1 presynaptic filament stabilization complex
